Purine biosynthesis in Kluyvera intermedia NCTC12125

Genome GCF_900635475.1 (Gammaproteobacteria); 13 of 20 orthologous groups present.

- PurF, Glutamine phosphoribosylpyrophosphate amidotransferase (COG0034; EC 2.4.2.14): EL028_RS01595 (WP_062772679.1, 505 aa)
  5-phospho-beta-D-ribosylamine + L-glutamate + diphosphate = 5-phospho-alpha-D-ribose 1-diphosphate + L-glutamine + H2O
- PurD, Phosphoribosylamine-glycine ligase (COG0151; EC 6.3.4.13): EL028_RS15715 (WP_062779843.1, 429 aa)
  5-phospho-beta-D-ribosylamine + glycine + ATP = N(1)-(5-phospho-beta-D-ribosyl)glycinamide + ADP + phosphate + H(+)
- PurN, Folate-dependent phosphoribosylglycinamide formyltransferase (COG0299; EC 2.1.2.2): EL028_RS01020 (WP_062774472.1, 213 aa)
  N(1)-(5-phospho-beta-D-ribosyl)glycinamide + (6R)-10-formyltetrahydrofolate = N(2)-formyl-N(1)-(5-phospho-beta-D-ribosyl)glycinamide + (6S)-5,6,7,8-tetrahydrofolate + H(+)
- PurU, Formyltetrahydrofolate hydrolase (COG0788; EC 3.5.1.10): EL028_RS04935 (WP_062779891.1, 280 aa)
  (6R)-10-formyltetrahydrofolate + H2O = (6S)-5,6,7,8-tetrahydrofolate + formate + H(+)
- PurM, Phosphoribosylaminoimidazole (AIR) synthetase (COG0150; EC 6.3.3.1): EL028_RS01025 (WP_062774470.1, 345 aa)
  2-formamido-N(1)-(5-O-phospho-beta-D-ribosyl)acetamidine + ATP = 5-amino-1-(5-phospho-beta-D-ribosyl)imidazole + ADP + phosphate + H(+)
- PurK, Phosphoribosylaminoimidazole carboxylase (NCAIR synthetase) (COG0026; EC 6.3.4.18): EL028_RS11180 (WP_062776953.1, 355 aa)
  5-amino-1-(5-phospho-beta-D-ribosyl)imidazole + hydrogencarbonate + ATP = 5-carboxyamino-1-(5-phospho-D-ribosyl)imidazole + ADP + phosphate + 2 H(+)
- PurE, Phosphoribosylcarboxyaminoimidazole (NCAIR) mutase (COG0041; EC 5.4.99.18): EL028_RS11175 (WP_062776955.1, 169 aa)
  5-carboxyamino-1-(5-phospho-D-ribosyl)imidazole + H(+) = 5-amino-1-(5-phospho-D-ribosyl)imidazole-4-carboxylate
- PurC, Phosphoribosylaminoimidazole-succinocarboxamide (SAICAR) synthase (COG0152; EC 6.3.2.6): EL028_RS01105 (WP_062774438.1, 237 aa)
  5-amino-1-(5-phospho-D-ribosyl)imidazole-4-carboxylate + L-aspartate + ATP = (2S)-2-[5-amino-1-(5-phospho-beta-D-ribosyl)imidazole-4-carboxamido]succinate + ADP + phosphate + 2 H(+)
- PurB, Adenylosuccinate lyase (COG0015; EC 4.3.2.2): EL028_RS05640 (WP_062773679.1, 454 aa), EL028_RS07895 (WP_062774848.1, 456 aa)
  (1) N(6)-(1,2-dicarboxyethyl)-AMP = fumarate + AMP. (2) (2S)-2-[5-amino-1-(5-phospho-beta-D-ribosyl)imidazole-4-carboxamido]succinate = 5-amino-1-(5-phospho-beta-D-ribosyl)imidazole-4-carboxamide + fumarate
- PurA, Adenylosuccinate synthase (COG0104; EC 6.3.4.4): EL028_RS14775 (WP_062776122.1, 432 aa)
  IMP + L-aspartate + GTP = N(6)-(1,2-dicarboxyethyl)-AMP + GDP + phosphate + 2 H(+)
- GuaB, IMP dehydrogenase/GMP reductase (COG0516; EC 1.1.1.205): EL028_RS13100 (WP_062771975.1, 347 aa)
  IMP + NAD(+) + H2O = XMP + NADH + H(+)
- GuaA1, GMP synthase, glutamine amidotransferase domain (COG0518; EC 6.3.5.2): EL028_RS00990 (WP_062774482.1, 525 aa)
  XMP + L-glutamine + ATP + H2O = GMP + L-glutamate + AMP + diphosphate + 2 H(+)
- GuaA2, GMP synthase, PP-ATPase domain/subunit (COG0519; EC 6.3.5.2): EL028_RS00990 (WP_062774482.1, 525 aa)
  XMP + L-glutamine + ATP + H2O = GMP + L-glutamate + AMP + diphosphate + 2 H(+)
Not found in this genome: PurT (COG0027), PurL1 (COG0046), PurL2 (COG0047), PurS (COG1828), PurH (COG0138), PurP (COG1759), PurO (COG3363)
